Protein biosynthesis > organelle machinery > plastidial ribosome biogenesis > small ribosomal subunit proteome > component uS8c
Arabidopsis thaliana, MapMan bin assignment (MapMan store resource 532)

Identifier: 17.6.2.3.8
Parent bin: Protein biosynthesis > organelle machinery > plastidial ribosome biogenesis > small ribosomal subunit proteome

Genes assigned to this bin (1):
- rps8 (ribosomal protein S8)
